Pyridoxine 5'-phosphate biosynthesis in Streptomyces noursei

Class: Cofactor biosynthesis. Proteins placed by automatic annotation (unreviewed entries).

Sub-pathway: pyridoxine 5'-phosphate from D-erythrose 4-phosphate
Step 3 of 5: phosphoserine transaminase (EC 2.6.1.52). Genes: serC (AOB60_37770, A0A2N8P4L1)
  4-(phosphooxy)-L-threonine + 2-oxoglutarate = (R)-3-hydroxy-2-oxo-4-phosphooxybutanoate + L-glutamate [RHEA:16573]
  O-phospho-L-serine + 2-oxoglutarate = 3-phosphooxypyruvate + L-glutamate [RHEA:14329]
